Oxidative phosphorylation - Fodinisporobacter ferrooxydans
KEGG pathway ffe00190
Organism: Fodinisporobacter ferrooxydans (Prokaryotes > Bacteria > Bacilli > Fodinisporobacter)
Derived from the reference map by orthology, which does not show that the pathway is active here.
Only part of this genome's gene assignments is listed here.
Class: Metabolism > Energy metabolism

## Reactions
- Succinate + Quinone => Fumarate + Hydroquinone. Quinone + Succinate <=> Hydroquinone + Fumarate (R02164, EC 1.3.5.1). Catalysed by succinate dehydrogenase flavoprotein subunit: sdhA (LSG31_20580); succinate dehydrogenase iron-sulfur subunit: sdhB (LSG31_20575); succinate dehydrogenase cytochrome b subunit: LSG31_20585.
- Ubiquinone + NADH + H+ => Ubiquinol + NAD+. Ubiquinone + NADH + H+ + 4 H+ <=> Ubiquinol + NAD+ + 4 H+ (R11945, EC 7.1.1.2). Catalysed by NADH-quinone oxidoreductase subunit D: LSG31_04805; NADH-quinone oxidoreductase subunit H: nuoH (LSG31_04800); NADH-quinone oxidoreductase subunit K: nuoK (LSG31_04785); NADH-quinone oxidoreductase subunit L: nuoL (LSG31_04780).

## Other genes on the map
- LSG31_08165: inorganic diphosphatase [K01507; EC 3.6.1.1]
- atpB (LSG31_04860): F-type H+-transporting ATPase subunit a [K02108]
- atpF (LSG31_04850): F-type H+-transporting ATPase subunit b [K02109]
- atpE (LSG31_04855): F-type H+-transporting ATPase subunit c [K02110]
- atpA (LSG31_04840): F-type H+/Na+-transporting ATPase subunit alpha [K02111; EC 7.1.2.2, 7.2.2.1]
- atpD (LSG31_04830): F-type H+/Na+-transporting ATPase subunit beta [K02112; EC 7.1.2.2, 7.2.2.1]
- LSG31_18445: cbb3-type cytochrome c oxidase subunit I [K02274; EC 7.1.1.9]
- LSG31_17750: ubiquinol-cytochrome c reductase iron-sulfur subunit [K03886; EC 7.1.1.8]

## Modules complete in this genome
- Cytochrome bc1 complex respiratory unit (M00151)
- F-type ATPase, prokaryotes and chloroplasts (M00157)
